23S rRNA modification in Parvicella tangerina AS29M-1

Genome GCF_907165195.1 (Bacteroidota); 7 of 12 orthologous groups present.

- RlmF, 23S rRNA A1618 N6-methylase RlmF (COG3129; EC 2.1.1.181): NYQ84_RS01620 (WP_258540567.1, 319 aa)
  adenosine(1618) in 23S rRNA + S-adenosyl-L-methionine = N(6)-methyladenosine(1618) in 23S rRNA + S-adenosyl-L-homocysteine + H(+)
- RlmH, 23S rRNA pseudoU1915 N3-methylase RlmH (COG1576; EC 2.1.1.177): NYQ84_RS11985 (WP_258542655.1, 156 aa)
  pseudouridine(1915) in 23S rRNA + S-adenosyl-L-methionine = N(3)-methylpseudouridine(1915) in 23S rRNA + S-adenosyl-L-homocysteine + H(+)
- RlmK, 23S rRNA G2069 N7-methylase RlmK or C1962 C5-methylase RlmI (COG1092; EC 2.1.1.264): NYQ84_RS08355 (WP_258541875.1, 398 aa)
  guanosine(2069) in 23S rRNA + S-adenosyl-L-methionine = N(2)-methylguanosine(2069) in 23S rRNA + S-adenosyl-L-homocysteine + H(+)
- RlmL, 23S rRNA G2445 N2-methylase RlmL (COG0116; EC 2.1.1.173): NYQ84_RS14375 (WP_258543109.1, 383 aa)
  guanosine(2445) in 23S rRNA + S-adenosyl-L-methionine = N(2)-methylguanosine(2445) in 23S rRNA + S-adenosyl-L-homocysteine + H(+)
- RlmN, 23S rRNA A2503 and tRNA A37 adenine C2-methylase RlmN (COG0820; EC 2.1.1.192): NYQ84_RS14300 (WP_258543094.1, 357 aa)
  (1) adenosine(2503) in 23S rRNA + 2 reduced [2Fe-2S]-[ferredoxin] + 2 S-adenosyl-L-methionine = 2-methyladenosine(2503) in 23S rRNA + 5'-deoxyadenosine + L-methionine + 2 oxidized [2Fe-2S]-[ferredoxin] + S-adenosyl-L-homocysteine. (2) adenosine(37) in tRNA + 2 reduced [2Fe-2S]-[ferredoxin] + 2 S-adenosyl-L-methionine = 2-methyladenosine(37) in tRNA + 5'-deoxyadenosine + L-methionine + 2 oxidized [2Fe-2S]-[ferredoxin] + S-adenosyl-L-homocysteine
- RlhA, 23S rRNA C2501 and tRNA U34 5'-hydroxylation protein RlhA/YrrN/YrrO (COG0826): NYQ84_RS16990 (WP_258543611.1, 414 aa)
- RluA, 23S rRNA- or tRNA-specific pseudouridine synthase RluA (COG0564; EC 5.4.99.28;EC 5.4.99.29): NYQ84_RS03730 (WP_258540975.1, 230 aa), NYQ84_RS07145 (WP_258541638.1, 233 aa), NYQ84_RS07435 (WP_258541695.1, 506 aa), NYQ84_RS09010 (WP_258542009.1, 289 aa), NYQ84_RS15340 (WP_258543294.1, 349 aa)
  uridine(32) in tRNA = pseudouridine(32) in tRNA; uridine(746) in 23S rRNA = pseudouridine(746) in 23S rRNA
Not found in this genome: RlmE (COG0293), RlmJ (COG2961), RlmM (COG2933), MrnC (COG1939), YhaM (COG3481)
